Butanoate metabolism in Aeromicrobium massiliense JC14
Subsystem of AGORA2 Aeromicrobium massiliense JC14, a genome-scale metabolic model of Aeromicrobium massiliense JC14, version 2.01. It holds 9 reactions and 18 genes.

1. acyl-CoA dehydrogenase (hexanoyl-CoA) (ACOAD2), EC 1.3.8.1
   proton + trans-Hex-2-enoyl-CoA + Nicotinamide adenine dinucleotide - reduced <=> Hexanoyl-CoA (n-C6:0CoA) + Nicotinamide adenine dinucleotide  (cytosol)
   Genes: HGAM_RS04690
   MetaNetX MNXR413

2. acetoin dehydrogenase complex (ACTNDH), EC 2.3.1.190
   (R)-Acetoin + Coenzyme A + Nicotinamide adenine dinucleotide <=> Acetaldehyde + Acetyl-CoA + proton + Nicotinamide adenine dinucleotide - reduced  (cytosol)
   MetaNetX MNXR9077

3. (R)-3-Hydroxybutanoate:NAD+ oxidoreductase (BDH), EC 1.1.1.30
   (R)-3-hydroxybutyrate + Nicotinamide adenine dinucleotide <=> Acetoacetate + proton + Nicotinamide adenine dinucleotide - reduced  (cytosol)
   Genes: HGAM_RS14125
   MetaNetX MNXR943

4. Hydroxymethylglutaryl-CoA lyase (HMGL), EC 4.1.3.4
   Hydroxymethylglutaryl-CoA => Acetoacetate + Acetyl-CoA  (cytosol)
   Genes: HGAM_RS03900
   MetaNetX MNXR2984

5. acetoacetyl-CoA reductase reversible (PHPB2i)
   Acetoacetyl-CoA + proton + Nicotinamide adenine dinucleotide phosphate - reduced => (S)-3-hydroxybutanoyl-CoA(4-) + Nicotinamide adenine dinucleotide phosphate  (cytosol)
   Genes: HGAM_RS09460 or HGAM_RS14730 or HGAM_RS04845

6. (S)-3-Hydroxybutanoyl-coa[c] 3-epimerase (3HBCOAE), EC 5.1.2.3
   (S)-3-hydroxybutanoyl-CoA(4-) <=> (R)-3-hydroxybutanoyl-CoA(4-)  (cytosol)
   Genes: HGAM_RS02855
   MetaNetX MNXR6494

7. succinate-semialdehyde dehydrogenase (NAD), reversible (SSALxr), EC 1.2.1.16, 1.2.1.24
   Water + Nicotinamide adenine dinucleotide + Succinic semialdehyde <=> 2 proton + Nicotinamide adenine dinucleotide - reduced + Succinate  (cytosol)
   Genes: HGAM_RS05660
   MetaNetX MNXR4909

8. acyl-CoA dehydrogenase (butanoyl-CoA) (ACOAD1), EC 1.3.8.1
   crotonoyl-CoA(4-) + proton + Nicotinamide adenine dinucleotide - reduced <=> Butanoyl-CoA + Nicotinamide adenine dinucleotide  (cytosol)
   Genes: HGAM_RS04690 or (HGAM_RS13365 or HGAM_RS00245 or HGAM_RS04645 or HGAM_RS02900 or HGAM_RS10050 or HGAM_RS11555 or HGAM_RS06380)
   MetaNetX MNXR410

9. acyl-CoA dehydrogenase (butanoyl-CoA) (ACOAD1fi)
   Butanoyl-CoA + Flavin adenine dinucleotide oxidized => crotonoyl-CoA(4-) + Flavin adenine dinucleotide reduced  (cytosol)
   Genes: HGAM_RS00325 or HGAM_RS04115 or HGAM_RS04130